Organism: Ictidomys tridecemlineatus
Source: Rat Genome Database Pathway Ontology annotations
Evidence codes: ISO sequence orthology

Genes annotated directly (2):
- Atp4a (ATPase H+/K+ transporting subunit alpha): ISO from SMPDB
- Atp4b (ATPase H+/K+ transporting subunit beta): ISO from SMPDB

Pathway: omeprazole pharmacokinetics pathway
The pathway of processing - absorption, distribution, metabolism or elimination of omeprazole, a representative compound of a class of proton pump inhibitors. Genetic variations can result in changes in the availability of the drug.
Identifier: PW:0000768
Parent terms: is a omeprazole drug pathway
